# Naphthalene degradation - Mycobacterium lacus
KEGG pathway mlj00626
Organism: Mycobacterium lacus (Prokaryotes > Bacteria > Actinomycetota > Mycobacterium)
Projected from a reference pathway through KEGG orthologs, so not all of it need apply to this organism.
Only part of this genome's gene assignments is listed here.
Class: Metabolism > Xenobiotics biodegradation and metabolism

Reactions:
* 1-Hydroxymethylnaphthalene => 1-Naphthaldehyde. 1-Hydroxymethylnaphthalene + NAD+ <=> 1-Naphthaldehyde + NADH + H+ (R06917, EC 1.1.1.1). Catalysed by S-(hydroxymethyl)glutathione dehydrogenase / alcohol dehydrogenase: adhB (MLAC_00890); alcohol dehydrogenase, propanol-preferring: adhA (MLAC_18020).
* (2-Naphthyl)methanol => 2-Naphthaldehyde. (2-Naphthyl)methanol + NAD+ <=> 2-Naphthaldehyde + NADH + H+ (R06927, EC 1.1.1.1). Catalysed by S-(hydroxymethyl)glutathione dehydrogenase / alcohol dehydrogenase: adhB; alcohol dehydrogenase, propanol-preferring: adhA.
